AMP biosynthesis via salvage pathway in Cognaticolwellia beringensis

Class: Purine metabolism. Proteins placed by automatic annotation (unreviewed entries).

Sub-pathway: AMP from ADP
Step 1 of 1: adenylate kinase (EC 2.7.4.3). Genes: adk (B5D82_16005, A0A222GB54)
  AMP + ATP = 2 ADP [RHEA:12973]

Sub-pathway: AMP from adenine
Step 1 of 1: adenine phosphoribosyltransferase (EC 2.4.2.7). Genes: apt (B5D82_03265, A0A222G501)
  AMP + diphosphate = 5-phospho-alpha-D-ribose 1-diphosphate + adenine [RHEA:16609]
